MapMan bin: Lipid metabolism > glycerolipid biosynthesis > cardiolipin > cardiolipin deacylase
Species: Tripterygium wilfordii
Database: MapMan bin assignment (PLAZA 5.0)
Identifier: 5.2.8.2
Parent bin: Lipid metabolism > glycerolipid biosynthesis > cardiolipin

Genes assigned to this bin (2):
- TWI12G0121
- TWI56G0721
